EMBL GEMs Ectothiorhodospira mobilis DSM 4180: Amino acids and related molecules
Organism: Ectothiorhodospira mobilis DSM 4180
3 reactions and 2 genes.
The model file names no subsystems; reactions are grouped by the subsystem or pathway that their identifiers have in BiGG, VMH, KEGG or MetaCyc, so a group may be only a fragment of its pathway.

reaction | equation | compartment | EC | gene rule | PMID
HSTPTr: Histidinol phosphate transaminase | L-Glutamate + 3-(Imidazol-4-yl)-2-oxopropyl phosphate → 2-Oxoglutarate + H+ + L-Histidinol phosphate | cytosol | 2.6.1.9 | WP_090483490.1 | -
METSR_R1: L methionine R oxide reductase  trdrd | Reduced thioredoxin + L methionine R oxide → H2O + L-Methionine + Oxidized thioredoxin | cytosol | - | WP_090483407.1 | -
METSR_R2: L methionine R oxide  H2O2 | Hydrogen peroxide + L-Methionine → H2O + L methionine R oxide | cytosol | - | WP_090483407.1 | -

Genes: WP_090483490.1, WP_090483407.1